1891186.3 (emmamglass/ProbioticsAndWomensHealth): Biotin metabolism
Organism: Vibrio aphrogenes
7 reactions and 8 genes.
The model file names no subsystems; reactions are grouped by the subsystem or pathway that their identifiers have in BiGG, VMH, KEGG or MetaCyc, so a group may be only a fragment of its pathway.
The model names genes by KEGG entries, such as vej:VEJY3_00685. These are probably homologs, not this organism's own genes.

- O-[S-(6-methoxycarbonylhexanoyl)pantetheine-4'-phosphoryl]-L-serine(1-) residue + H2O ⇌ 7-Hydroxy-7-oxoheptanoyl-[acyl-carrier protein] + Methanol in the cytosol. Pimelyl-[Acyl-Carrier Protein] Methyl Ester Hydrolase (EC 3.1.1.85), encoded by vej:VEJY3_00685.
- Malonyl-CoA + S-Adenosyl-L-methionine ⇌ Malonyl-CoA methyl ester + S-Adenosyl-homocysteine in the cytosol. S-Adenosyl-L-Methionine:Malonyl-Coa O-Methyltransferase (EC 2.1.1.197), encoded by prq:CYG50_10115 or vvl:VV93_v1c12430.
- Pimeloyl-CoA + L-Alanine + H+ ⇌ 8-Amino-7-oxononanoate + CoA + CO2 in the cytosol. 6-Carboxyhexanoyl-Coa:L-Alanine C-Carboxyhexanoyltransferase (Decarboxylating) (EC 2.3.1.47), encoded by vna:PN96_07905.
- 8-Amino-7-oxononanoate + S-Adenosyl-L-methionine ⇌ S-Adenosyl-4-methylthio-2-oxobutanoate + 7-8-Diaminononanoate in the cytosol. 7,8-diaminonanoate transaminase (EC 2.6.1.62), encoded by vmi:AL543_14860.
- 7-8-Diaminononanoate + ATP + CO2 → Dethiobiotin + ADP + Phosphate + 3 H+ in the cytosol. 7,8-Diaminononanoate:carbon-dioxide cyclo-ligase (EC 6.3.3.3), encoded by sgl:SG1466 or vbr:A6E01_08225.
- BIOT + ATP → Biotinyl-5-AMP + PPi in the cytosol. Biotin:CoA ligase (AMP-forming) (EC 6.2.1.11, 6.3.4.10, 6.3.4.11), encoded by vha:VIBHAR_00240.
- Apo-[carboxylase] + Biotinyl-5-AMP ⇌ AMP + 2 H+ + Holo-[carboxylase] in the cytosol. Biotinyl-5'-AMP:apo-[carboxylase] ligase (AMP-forming) (EC 6.3.4.10, 6.3.4.11, 6.3.4.15), encoded by vha:VIBHAR_00240.

Genes: vej:VEJY3_00685, prq:CYG50_10115, vvl:VV93_v1c12430, sgl:SG1466, vbr:A6E01_08225, vmi:AL543_14860, vna:PN96_07905, vha:VIBHAR_00240